Pathway: Penicillin and cephalosporin biosynthesis - Sphingopyxis indica
KEGG pathway sina00311
Organism: Sphingopyxis indica (Prokaryotes > Bacteria > Alphaproteobacteria > Sphingopyxis)
The steps and any description are KEGG's general ones. This genome's genes are matched to them by orthology.
Only part of this genome's gene assignments is listed here.
Class: Metabolism > Biosynthesis of other secondary metabolites

Penicillins (Penams) and cephalosporins (cephems) are beta-lactam antibiotics containing 6-aminopenicillanate (6-APA) and 7-aminocephalosporanate (7-ACA) nuclei, respectively. 6-APA and 7-ACA are key intermediates for a variety of semisynthetic penicillin and cephalosporin derivatives. Penicillins are produced only by fungi, while cephalosporins (including cephamycins) are produced by fungi and bacteria. Both antibiotics are synthesized from L-2-aminoadipate, L-cysteine and L-valine through a common pathway. It starts with the condensation of these three amino acids by the non-ribosomal peptide synthetase to form the tripeptide delta-(L-2-aminoadipyl)-L-cysteinyl-D-valine (ACV). The linear ACV tripeptide is then converted to bicyclic isopenicillin N by isopenicillin N synthase, in which the beta-lactam ring is formed. Isopenicillin N is the branch point of penicillin and cephalosporin pathways.

Reactions:
Penicillin => Penicilloic acid. Penicillin + H2O <=> Penicilloic acid (R06363, EC 3.5.2.6). Catalysed by beta-lactamase class A: KNJ79_03675, bla (KNJ79_07340).
